# Naphthalene degradation - Halobacteriovorax marinus
KEGG pathway bmx00626
Organism: Halobacteriovorax marinus (Prokaryotes > Bacteria > Bdellovibrionota > Halobacteriovorax)
Projected from a reference pathway through KEGG orthologs, so not all of it need apply to this organism.
Class: Metabolism > Xenobiotics biodegradation and metabolism

## Reactions
- 1-Hydroxymethylnaphthalene => 1-Naphthaldehyde. 1-Hydroxymethylnaphthalene + NAD+ <=> 1-Naphthaldehyde + NADH + H+ (R06917, EC 1.1.1.1). Catalysed by S-(hydroxymethyl)glutathione dehydrogenase / alcohol dehydrogenase: BMS_1185.
- (2-Naphthyl)methanol => 2-Naphthaldehyde. (2-Naphthyl)methanol + NAD+ <=> 2-Naphthaldehyde + NADH + H+ (R06927, EC 1.1.1.1). Catalysed by S-(hydroxymethyl)glutathione dehydrogenase / alcohol dehydrogenase: BMS_1185.
